Lysine biosynthesis in Halopiger xanaduensis SH-6

Genome GCF_000217715.1 (Euryarchaeota); 8 of 12 orthologous groups present.

- MetL1, Aspartate kinase (COG0527; EC 2.7.2.4): HALXA_RS03640 (WP_013878956.1, 392 aa)
- Asd, Aspartate-semialdehyde dehydrogenase (COG0136; EC 1.2.1.11): HALXA_RS02055 (WP_013878643.1, 344 aa)
- DapA, 4-hydroxy-tetrahydrodipicolinate synthase (COG0329; EC 4.3.3.7): HALXA_RS07040 (WP_013879627.1, 295 aa), HALXA_RS14625 (WP_013881156.1, 309 aa), HALXA_RS18170 (WP_013875718.1, 308 aa), HALXA_RS18200 (WP_013875724.1, 314 aa)
- DapB, 4-hydroxy-tetrahydrodipicolinate reductase (COG0289; EC 1.17.1.8): HALXA_RS14620 (WP_013881155.1, 255 aa)
- DapD, Tetrahydrodipicolinate N-succinyltransferase (COG2171; EC 2.3.1.117): HALXA_RS14615 (WP_013881154.1, 278 aa)
- AbgB, N-acetyldiaminopimelate deacetylase (COG1473; EC 3.5.1.47): HALXA_RS16075 (WP_013881449.1, 425 aa), HALXA_RS19155 (WP_013875915.1, 441 aa), HALXA_RS19190 (WP_013875922.1, 426 aa)
- LysA, Diaminopimelate decarboxylase (COG0019; EC 4.1.1.20): HALXA_RS14605 (WP_013881152.1, 417 aa)
- LysX, LysW-2-aminoadipate ligase (COG0189; EC 6.3.2.43): HALXA_RS03395 (WP_013878907.1, 292 aa), HALXA_RS04675 (WP_013879165.1, 292 aa), HALXA_RS09320 (WP_013880091.1, 448 aa)
Not found in this genome: DapF (COG0253), ARO8 (COG1167), Lys2b (COG3320), Saccharopine reductase (COG1748)
